MapMan bin: Cell cycle organisation > mitosis and meiosis > metaphase to anaphase transition > Anaphase-Promoting Complex/Cyclosome (APC/C)-dependent ubiquitination > APC/C E3 ubiquitin protein ligase complex > arc lamp subcomplex > component APC6
Species: Lupinus albus
Database: MapMan bin assignment (PLAZA 5.0)
Identifier: 13.3.3.1.1.2.2
Parent bin: Cell cycle organisation > mitosis and meiosis > metaphase to anaphase transition > Anaphase-Promoting Complex/Cyclosome (APC/C)-dependent ubiquitination > APC/C E3 ubiquitin protein ligase complex > arc lamp subcomplex

Genes assigned to this bin (1):
- Lalb_Chr03g0031181
